MapMan bin: Protein homeostasis > ubiquitin-proteasome system > ubiquitin-fold protein deconjugation > RUB deconjugation > COP9 signalosome complex > component CSN4
Species: Brassica oleracea
Database: MapMan bin assignment (PLAZA 5.0)
Identifier: 19.2.3.3.1.4
Parent bin: Protein homeostasis > ubiquitin-proteasome system > ubiquitin-fold protein deconjugation > RUB deconjugation > COP9 signalosome complex

Genes assigned to this bin (2):
- BolC2t10406H
- BolC4t24015H
